Organism: Glycine max
Source: MapMan bin assignment (MapMan store resource 533)

Genes assigned to this bin (2):
- LOC100782594 (translocase of chloroplast 34)
- LOC100787890 (translocase of chloroplast 34-like)

MapMan bin: Protein translocation > chloroplast > outer envelope TOC translocation system > receptor GTPase (Toc33/Toc34)
Identifier: 23.1.2.3
Parent bin: Protein translocation > chloroplast > outer envelope TOC translocation system
